Organism: Sphingobacterium paucimobilis HER1398. Proteins placed by automatic annotation (unreviewed entries).

Member: anhydro-N-acetylmuramic acid kinase (EC 2.7.1.170). Genes: anmK (M472_05980, U2J026)
  1,6-anhydro-N-acetyl-beta-muramate + ATP + H2O = N-acetyl-D-muramate 6-phosphate + ADP + H(+) [RHEA:24952]

Pathway: 1,6-anhydro-N-acetylmuramate degradation (amino-sugar metabolism) in Sphingobacterium paucimobilis HER1398.
